Clusters of the STRING functional association network
Organism: Phoenix dactylifera

Synthesis of active ubiquitin: roles of E1 and E2 enzymes, and Protein K63-linked ubiquitination: LOC103696455, LOC103696589, LOC103696704, LOC103697914, LOC103699004, LOC103700845, LOC103702531, LOC103704264, LOC103704901, LOC103705479, LOC103706727, LOC103709457, LOC103709769, LOC103710168, LOC103710362, LOC103711663, LOC103712016, LOC103712244, LOC103712920, LOC103714265, LOC103714627, LOC103715471, LOC103716521, LOC103716943, LOC103717272, LOC103718674, LOC103719920, LOC103722464, LOC103722785, LOC103723024, LOC103723397, LOC103723967, LOC103697567, LOC103699207, LOC103703446, LOC103715319, LOC103721993, LOC103697192, LOC103706183, LOC103718056
Mixed, incl. Synthesis of active ubiquitin: roles of E1 and E2 enzymes, and Ubiquitin-activating enzyme E1 FCCH domain: LOC103696589, LOC103696704, LOC103697914, LOC103699004, LOC103700845, LOC103702531, LOC103704264, LOC103705479, LOC103706727, LOC103709457, LOC103710168, LOC103710362, LOC103712016, LOC103712244, LOC103714265, LOC103714627, LOC103715471, LOC103716521, LOC103716943, LOC103719920, LOC103722464, LOC103722785, LOC103723024, LOC103723397, LOC103723967, LOC103697567, LOC103699207, LOC103703446, LOC103715319, LOC103721993, LOC103697192, LOC103706183, LOC103718056
Synthesis of active ubiquitin: roles of E1 and E2 enzymes, and Ubiquitin-activating enzyme E1 FCCH domain: LOC103696589, LOC103696704, LOC103699004, LOC103700845, LOC103704264, LOC103705479, LOC103706727, LOC103710168, LOC103712016, LOC103712244, LOC103714627, LOC103715471, LOC103716521, LOC103716943, LOC103719920, LOC103722785, LOC103723024, LOC103723397, LOC103723967, LOC103697567, LOC103699207, LOC103703446, LOC103715319, LOC103721993, LOC103697192, LOC103706183, LOC103718056
Synthesis of active ubiquitin: roles of E1 and E2 enzymes, and Ubiquitin-activating enzyme E1 FCCH domain: LOC103696589, LOC103696704, LOC103699004, LOC103704264, LOC103706727, LOC103710168, LOC103712016, LOC103712244, LOC103714627, LOC103716521, LOC103719920, LOC103722785, LOC103723024, LOC103723397, LOC103723967, LOC103699207, LOC103703446, LOC103715319, LOC103721993, LOC103697192, LOC103706183, LOC103718056
Ubiquitin-activating enzyme E1 FCCH domain, and Synthesis of active ubiquitin: roles of E1 and E2 enzymes: LOC103696589, LOC103696704, LOC103704264, LOC103706727, LOC103714627, LOC103716521, LOC103722785, LOC103723024, LOC103699207, LOC103703446, LOC103715319, LOC103721993, LOC103706183, LOC103718056
Ubiquitin-activating enzyme E1 FCCH domain, and Synthesis of active ubiquitin: roles of E1 and E2 enzymes: LOC103696704, LOC103706727, LOC103716521, LOC103722785, LOC103723024, LOC103699207
Mixed, incl. Ubiquitin-activating enzyme E1 FCCH domain, and DNA endoreduplication: LOC103696589, LOC103714627, LOC103703446, LOC103715319, LOC103718056
Synthesis of active ubiquitin: roles of E1 and E2 enzymes, and Cellular response to water stimulus: LOC103710168, LOC103712016, LOC103723397, LOC103723967, LOC103697192
Histone ubiquitination: LOC103696455, LOC103704901, LOC103709769, LOC103711663, LOC103712920, LOC103717272
Activated TAK1 mediates p38 MAPK activation, and Response to misfolded protein: LOC103699143, LOC103701608, LOC103706090, LOC103702351, LOC103715638, LOC103720930
Mixed, incl. Peptidase C65 Otubain, and TRAF-type zinc finger: LOC103702453, LOC103702563, LOC103706383, LOC103712079, LOC103714866, LOC103718466, LOC103719240, LOC103721280, LOC103724069, LOC103723920, LOC103724129, LOC103709020
Mixed, incl. TRAF-type zinc finger, and Positive regulation of histone ubiquitination: LOC103702563, LOC103706383, LOC103714866, LOC103718466, LOC103719240, LOC103721280
Mixed, incl. Regulation of seed growth, and Ubiquitin conjugating enzyme complex: LOC103701087, LOC103701024, LOC103702776, LOC103707181, LOC103708219, LOC103715950, LOC103722466, LOC103713643
Mixed, incl. Ubiquitin-dependent ERAD pathway, and Domain present in ubiquitin-regulatory proteins: LOC103695657, LOC103695890, LOC103696131, LOC103696930, LOC103698061, LOC103698089, LOC103699601, LOC103700933, LOC103703329, LOC103703470, LOC103704824, LOC103705135, LOC103705193, LOC103707006, LOC103707710, LOC103707913, LOC103710008, LOC103710331, LOC103710930, LOC103712148, LOC103713060, LOC103713196, LOC103713282, LOC103713944, LOC103714347, LOC103714878, LOC103715067, LOC103716113, LOC103716829, LOC103717028, LOC103716905, LOC103717528, LOC103717287, LOC103717618, LOC103719463, LOC103719699, LOC103720793, LOC103722376, LOC103723707, LOC103723509, LOC103699796, LOC103701290, LOC103708824, LOC103713058, LOC103719315, LOC103722360, LOC103706467, LOC113462743, LOC103707147, LOC103715481, LOC103721263
Ubiquitin-dependent ERAD pathway, and Domain present in ubiquitin-regulatory proteins: LOC103695657, LOC103696131, LOC103696930, LOC103698061, LOC103698089, LOC103699601, LOC103700933, LOC103703329, LOC103703470, LOC103705135, LOC103705193, LOC103707006, LOC103707913, LOC103710008, LOC103710930, LOC103712148, LOC103713060, LOC103713196, LOC103713944, LOC103714347, LOC103714878, LOC103716113, LOC103716829, LOC103717028, LOC103716905, LOC103717528, LOC103717287, LOC103717618, LOC103719463, LOC103719699, LOC103720793, LOC103722376, LOC103723707, LOC103723509, LOC103699796, LOC103701290, LOC103708824, LOC103713058, LOC103719315, LOC103722360, LOC103706467, LOC113462743, LOC103715481, LOC103721263
VCP-NPL4-UFD1 AAA ATPase complex, and Domain present in ubiquitin-regulatory proteins: LOC103695657, LOC103696930, LOC103698061, LOC103699601, LOC103705193, LOC103707006, LOC103710008, LOC103713060, LOC103713944, LOC103714878, LOC103717028, LOC103716905, LOC103717528, LOC103717618, LOC103719463, LOC103719699, LOC103720793, LOC103723707, LOC103723509, LOC103719315, LOC113462743, LOC103715481, LOC103721263
Mixed, incl. VCP-NPL4-UFD1 AAA ATPase complex, and NPL4 family: LOC103698061, LOC103699601, LOC103707006, LOC103710008, LOC103713944, LOC103714878, LOC103716905, LOC103717618, LOC103719699, LOC103720793, LOC103723707, LOC103723509, LOC103719315, LOC113462743, LOC103715481, LOC103721263
VCP-NPL4-UFD1 AAA ATPase complex, and NPL4 family: LOC103698061, LOC103699601, LOC103714878, LOC103716905, LOC103717618, LOC103719699, LOC103723509, LOC103715481
Nuclear membrane reassembly, and Domain in protein kinases, N-glycanases and other nuclear proteins: LOC103695657, LOC103705193, LOC103713060, LOC103717028, LOC103717528
Mixed, incl. Der1-like family, and Sel1 repeat: LOC103696131, LOC103698089, LOC103700933, LOC103703329, LOC103703470, LOC103705135, LOC103710930, LOC103712148, LOC103713196, LOC103714347, LOC103716829, LOC103717287, LOC103722376, LOC103701290, LOC103708824, LOC103706467
Mixed, incl. Der1-like family, and Sel1 repeat: LOC103696131, LOC103698089, LOC103700933, LOC103703329, LOC103703470, LOC103705135, LOC103712148, LOC103714347, LOC103716829, LOC103717287, LOC103706467
Der1-like family, and Glucosidase II beta subunit-like protein: LOC103703470, LOC103714347, LOC103716829, LOC103717287, LOC103706467
Phagophore, and UBA-like domain: LOC103695890, LOC103707710, LOC103710331, LOC103713282, LOC103715067, LOC103707147
Organ growth, and Cellular hexose transport: LOC103700222, LOC103703738, LOC103711082, LOC103711541, LOC103711540, LOC103723315
Ubiquitin conjugating enzyme binding, and Protein polyubiquitination: LOC103695618, LOC103702868, LOC103703328, LOC103707484, LOC103712583, LOC103716244, LOC103719299, LOC103719750, LOC103720258, LOC103720794, LOC103720788, LOC103724095, LOC103697813, LOC103698671, LOC103698917, LOC103708603
In Between Ring fingers, and Ubiquitin conjugating enzyme binding: LOC103702868, LOC103703328, LOC103719750, LOC103720794, LOC103724095, LOC103708603
RNA-DNA hybrid ribonuclease activity, and Protein polyubiquitination: LOC103719299, LOC103720258, LOC103697813, LOC103698671, LOC103698917
Anaphase-promoting complex-dependent catabolic process, and Spindle checkpoint signaling: LOC103697077, LOC103697268, LOC103697640, LOC103697975, LOC103699778, LOC103700069, LOC103700824, LOC103702556, LOC103702694, LOC103703517, LOC103703834, LOC103704161, LOC103705047, LOC103705102, LOC103705174, LOC103705257, LOC103705293, LOC103705660, LOC103706263, LOC103706876, LOC103707041, LOC103711105, LOC103714521, LOC103714675, LOC103714988, LOC103715593, LOC103716855, LOC103716630, LOC103717818, LOC103718125, LOC103718156, LOC103718414, LOC103718471, LOC103718619, LOC103718818, LOC103719672, LOC103719458, LOC103720284, LOC103720289, LOC103720596, LOC103722028, LOC103722895, LOC103723254, LOC103723308, LOC103723184, LOC103723714, LOC103701486, LOC103702229, LOC108511121, LOC103713524, LOC113460903, LOC103699170, LOC113462059, LOC103700859, LOC103705803, LOC103707190
Anaphase-promoting complex-dependent catabolic process, and Spindle checkpoint signaling: LOC103697077, LOC103697268, LOC103697640, LOC103697975, LOC103699778, LOC103700824, LOC103702694, LOC103703517, LOC103703834, LOC103704161, LOC103705102, LOC103705174, LOC103705257, LOC103705293, LOC103705660, LOC103706876, LOC103707041, LOC103711105, LOC103714521, LOC103714675, LOC103714988, LOC103716855, LOC103716630, LOC103717818, LOC103718125, LOC103718156, LOC103718414, LOC103718471, LOC103718619, LOC103718818, LOC103719672, LOC103719458, LOC103720284, LOC103720289, LOC103720596, LOC103722028, LOC103722895, LOC103723308, LOC103723184, LOC103723714, LOC103701486, LOC103702229, LOC108511121, LOC103713524, LOC113460903, LOC103699170, LOC113462059, LOC103700859, LOC103705803, LOC103707190
Inactivation of APC/C via direct inhibition of the APC/C complex, and Ubiquitin ligase activator activity: LOC103697077, LOC103697268, LOC103697975, LOC103699778, LOC103700824, LOC103703517, LOC103703834, LOC103704161, LOC103705102, LOC103705293, LOC103705660, LOC103707041, LOC103711105, LOC103714521, LOC103714675, LOC103714988, LOC103716855, LOC103716630, LOC103717818, LOC103718125, LOC103718156, LOC103718414, LOC103718471, LOC103718619, LOC103718818, LOC103719672, LOC103719458, LOC103720284, LOC103720289, LOC103720596, LOC103722028, LOC103722895, LOC103723308, LOC103723184, LOC103723714, LOC103701486, LOC103702229, LOC108511121, LOC113460903, LOC103699170, LOC103700859, LOC103705803, LOC103707190
Inactivation of APC/C via direct inhibition of the APC/C complex, and Ubiquitin ligase activator activity: LOC103697268, LOC103697975, LOC103699778, LOC103703517, LOC103703834, LOC103704161, LOC103705293, LOC103705660, LOC103707041, LOC103711105, LOC103714675, LOC103714988, LOC103716630, LOC103717818, LOC103718125, LOC103718156, LOC103718414, LOC103718471, LOC103718619, LOC103718818, LOC103719672, LOC103719458, LOC103720284, LOC103720289, LOC103720596, LOC103722028, LOC103722895, LOC103723308, LOC103723714, LOC103701486, LOC103702229, LOC108511121, LOC113460903, LOC103699170, LOC103700859, LOC103705803, LOC103707190
Inactivation of APC/C via direct inhibition of the APC/C complex, and Mad3/BUB1 hoMad3/BUB1 homology region 1: LOC103697975, LOC103699778, LOC103703834, LOC103704161, LOC103705293, LOC103705660, LOC103707041, LOC103711105, LOC103714675, LOC103714988, LOC103717818, LOC103718125, LOC103718156, LOC103718414, LOC103718619, LOC103718818, LOC103719458, LOC103720284, LOC103720289, LOC103720596, LOC103722028, LOC103723714, LOC103701486, LOC103702229, LOC108511121, LOC103699170, LOC103700859, LOC103705803, LOC103707190
Inactivation of APC/C via direct inhibition of the APC/C complex: LOC103697975, LOC103703834, LOC103705293, LOC103707041, LOC103711105, LOC103714988, LOC103717818, LOC103718125, LOC103718156, LOC103718414, LOC103718619, LOC103718818, LOC103719458, LOC103720284, LOC103720289, LOC103720596, LOC103723714, LOC103701486, LOC103702229, LOC108511121, LOC103699170, LOC103700859, LOC103705803, LOC103707190
Phosphorylation of the APC/C: LOC103697975, LOC103707041, LOC103711105, LOC103714988, LOC103717818, LOC103718125, LOC103718156, LOC103718414, LOC103719458, LOC103720284, LOC103720289, LOC103720596, LOC103701486, LOC103702229, LOC103705803
Metaphase/anaphase transition of cell cycle, and Protein K11-linked ubiquitination: LOC103697975, LOC103711105, LOC103714988, LOC103717818, LOC103718156, LOC103719458, LOC103720284, LOC103720289, LOC103702229, LOC103705803
Metaphase/anaphase transition of cell cycle, and Mitosis: LOC103714988, LOC103719458, LOC103720284, LOC103720289, LOC103705803
Inactivation of APC/C via direct inhibition of the APC/C complex, and Mad3/BUB1 hoMad3/BUB1 homology region 1: LOC103705293, LOC103718619, LOC103718818, LOC103723714, LOC108511121, LOC103699170
Spindle checkpoint signaling, and Ubiquitin ligase activator activity: LOC103697268, LOC103703517, LOC103716630, LOC103722895, LOC103723308
Cyclin binding, and Cyclin: LOC103701098, LOC103702523, LOC103705828, LOC103705913, LOC103706266, LOC103710352, LOC103711692, LOC103717872, LOC103718417, LOC103718916, LOC103721375, LOC103721794, LOC103723135, LOC103723248, LOC103723342, LOC103723939, LOC108511064, LOC103718015, LOC103710197, LOC103718236
Mixed, incl. Cyclin binding, and Cyclin-dependent kinase regulatory subunit: LOC103701098, LOC103702523, LOC103705913, LOC103710352, LOC103711692, LOC103717872, LOC103718417, LOC103718916, LOC103721794, LOC103723248, LOC103718015, LOC103710197
